# Glycine, serine and threonine metabolism - Halopseudomonas sp. SMJS2
KEGG pathway hasm00260
Organism: Halopseudomonas sp. SMJS2 (Prokaryotes > Bacteria > other Gammaproteobacteria > Halopseudomonas)
Genes are placed on KEGG's reference pathway by orthology. The organism may not use every step.
Class: Metabolism > Amino acid metabolism

Serine is derived from 3-phospho-D-glycerate, an intermediate of glycolysis, and glycine is derived from serine. Threonine is an essential amino acid, which animals cannot synthesize. In bacteria and plants, threonine is derived from aspartate.

## Threonine biosynthesis, aspartate => homoserine => threonine (module M00018, complete in this genome)
1. L-Aspartate => 4-Phospho-L-aspartate. ATP + L-Aspartate <=> ADP + 4-Phospho-L-aspartate (R00480, EC 2.7.2.4). Catalysed by aspartate kinase: QAO71_05575, QAO71_11080.
2. 4-Phospho-L-aspartate => L-Aspartate 4-semialdehyde. L-Aspartate 4-semialdehyde + Orthophosphate + NADP+ <=> 4-Phospho-L-aspartate + NADPH + H+ (R02291, EC 1.2.1.11). Catalysed by aspartate-semialdehyde dehydrogenase: asd (QAO71_09220).
3. L-Aspartate 4-semialdehyde <=> L-Homoserine. L-Homoserine + NAD+ <=> L-Aspartate 4-semialdehyde + NADH + H+ (R01773, EC 1.1.1.3). Catalysed by homoserine dehydrogenase: QAO71_03640. Alternatively: L-Homoserine + NADP+ <=> L-Aspartate 4-semialdehyde + NADPH + H+ (R01775, EC 1.1.1.3). Catalysed by homoserine dehydrogenase: QAO71_03640.
4. L-Homoserine => O-Phospho-L-homoserine. ATP + L-Homoserine <=> ADP + O-Phospho-L-homoserine (R01771, EC 2.7.1.39). Catalysed by phosphoserine / homoserine phosphotransferase: thrH (QAO71_07170).
5. O-Phospho-L-homoserine => L-Threonine. O-Phospho-L-homoserine + H2O <=> L-Threonine + Orthophosphate (R01466, EC 4.2.3.1). Catalysed by threonine synthase: thrC (QAO71_03645).

## Serine biosynthesis, glycerate-3P => serine (module M00020, complete in this genome)
1. 3-Phospho-D-glycerate <=> 3-Phosphonooxypyruvate. 3-Phospho-D-glycerate + NAD+ <=> 3-Phosphonooxypyruvate + NADH + H+ (R01513, EC 1.1.1.95). Catalysed by D-3-phosphoglycerate dehydrogenase / 2-oxoglutarate reductase: serA (QAO71_14195).
2. 3-Phosphonooxypyruvate <=> O-Phospho-L-serine. O-Phospho-L-serine + 2-Oxoglutarate <=> 3-Phosphonooxypyruvate + L-Glutamate (R04173, EC 2.6.1.52). Catalysed by phosphoserine aminotransferase: serC (QAO71_10180).
3. O-Phospho-L-serine => L-Serine. O-Phospho-L-serine + H2O <=> L-Serine + Orthophosphate (R00582, EC 3.1.3.3). Catalysed by phosphoserine phosphatase: serB (QAO71_04870); phosphoserine / homoserine phosphotransferase: thrH.

## Ectoine biosynthesis, aspartate => ectoine (module M00033, partly present)
1. L-Aspartate => 4-Phospho-L-aspartate. Reaction R00480 (QAO71_05575, QAO71_11080), as in step 1 of module M00018.
2. 4-Phospho-L-aspartate => L-Aspartate 4-semialdehyde. Reaction R02291 (asd), as in step 2 of module M00018.
3. L-Aspartate 4-semialdehyde => L-2,4-Diaminobutanoate. L-Glutamate + L-Aspartate 4-semialdehyde <=> 2-Oxoglutarate + L-2,4-Diaminobutanoate (R06977, EC 2.6.1.76). Catalysed by diaminobutyrate-2-oxoglutarate transaminase: ectB (QAO71_11065).
4. L-2,4-Diaminobutanoate => N(gamma)-Acetyldiaminobutyrate. Reaction R06978. No gene is listed for this step.
5. N(gamma)-Acetyldiaminobutyrate => Ectoine. N(gamma)-Acetyldiaminobutyrate <=> H2O + Ectoine (R06979, EC 4.2.1.108). Catalysed by L-ectoine synthase: QAO71_11070.

## Glycine cleavage system (module M00621, partly present)
1. Glycine + Lipoylprotein <=> [Protein]-S8-aminomethyldihydrolipoyllysine + CO2 (R03425, EC 1.4.4.2). Catalysed by glycine cleavage system P protein (glycine dehydrogenase): gcvP (QAO71_14105).
2. [Protein]-S8-aminomethyldihydrolipoyllysine + Tetrahydrofolate => Dihydrolipoylprotein + 5,10-Methylenetetrahydrofolate + Ammonia. Reaction R04125. No gene is listed for this step.
3. Dihydrolipoylprotein => Lipoylprotein. Dihydrolipoylprotein + NAD+ <=> Lipoylprotein + NADH + H+ (R03815, EC 1.8.1.4). Catalysed by dihydrolipoyl dehydrogenase: lpdA (QAO71_06485).
4. From the substrate of step 2: Glycine + Tetrahydrofolate => Ammonia + 5,10-Methylenetetrahydrofolate. Glycine + Tetrahydrofolate + NAD+ <=> 5,10-Methylenetetrahydrofolate + Ammonia + CO2 + NADH + H+ (R01221, EC 1.4.1.27). Catalysed by glycine cleavage system P protein (glycine dehydrogenase): gcvP; dihydrolipoyl dehydrogenase: lpdA.

## Further reactions
* Glycine <=> L-Serine. 5,10-Methylenetetrahydrofolate + Glycine + H2O <=> Tetrahydrofolate + L-Serine (R00945, EC 2.1.2.1). Catalysed by glycine hydroxymethyltransferase: glyA (QAO71_04575).
* L-Serine => Pyruvate. L-Serine <=> Pyruvate + Ammonia (R00220, EC 4.3.1.19). Catalysed by threonine dehydratase: ilvA (QAO71_14170).
* L-Threonine => 2-Oxobutanoate. L-Threonine <=> 2-Oxobutanoate + Ammonia (R00996, EC 4.3.1.19). Catalysed by threonine dehydratase: ilvA.
* L-Serine => Phosphatidylserine. CDP-diacylglycerol + L-Serine <=> CMP + Phosphatidylserine (R01800, EC 2.7.8.8). Catalysed by CDP-diacylglycerol---serine O-phosphatidyltransferase: pssA (QAO71_02350).
* L-Serine => L-Tryptophan. L-Serine + Indoleglycerol phosphate <=> L-Tryptophan + D-Glyceraldehyde 3-phosphate + H2O (R02722, EC 4.2.1.20). Catalysed by tryptophan synthase alpha chain: trpA (QAO71_09190); tryptophan synthase beta chain: trpB (QAO71_09195).
* 2-Phospho-D-glycerate <=> 3-Phospho-D-glycerate (R01518, EC 5.4.2.12). Catalysed by 2,3-bisphosphoglycerate-independent phosphoglycerate mutase: gpmI (QAO71_15120).

## Modules complete in this genome
* Serine biosynthesis, glycerate-3P => serine (M00020)
* Threonine biosynthesis, aspartate => homoserine => threonine (M00018)
